Menaquinone biosynthesis in Neomesorhizobium albiziae

Class: Quinol/quinone metabolism. Proteins placed by automatic annotation (unreviewed entries).

Sub-pathway: menaquinol from 1,4-dihydroxy-2-naphthoate
Step 2 of 2: demethylmenaquinone methyltransferase (EC 2.1.1.163); 2-methoxy-6-polyprenyl-1,4-benzoquinol methylase (EC 2.1.1.201). Genes: ubiE (SAMN04488498_102389, A0A1I3WP77)
  a 2-demethylmenaquinol + S-adenosyl-L-methionine = a menaquinol + S-adenosyl-L-homocysteine + H(+) [RHEA:42640]
  a 2-methoxy-6-(all-trans-polyprenyl)benzene-1,4-diol + S-adenosyl-L-methionine = a 5-methoxy-2-methyl-3-(all-trans-polyprenyl)benzene-1,4-diol + S-adenosyl-L-homocysteine + H(+) [RHEA:28286]
